# Glycine, serine and threonine metabolism - Spiroplasma culicicola
KEGG pathway scq00260
Organism: Spiroplasma culicicola (Prokaryotes > Bacteria > Mycoplasmatota > Spiroplasma)
Genes are placed on KEGG's reference pathway by orthology. The organism may not use every step.
Class: Metabolism > Amino acid metabolism

Reactions
  Glycine <=> L-Serine. 5,10-Methylenetetrahydrofolate + Glycine + H2O <=> Tetrahydrofolate + L-Serine (R00945, EC 2.1.2.1). Catalysed by glycine hydroxymethyltransferase: glyA (SCULI_v1c08660).
  Dihydrolipoylprotein => Lipoylprotein. Dihydrolipoylprotein + NAD+ <=> Lipoylprotein + NADH + H+ (R03815, EC 1.8.1.4). Catalysed by dihydrolipoyl dehydrogenase: pdhD (SCULI_v1c09890).
  Aminoacetone => Methylglyoxal. Aminoacetone + H2O + Oxygen <=> Methylglyoxal + Ammonia + Hydrogen peroxide (R02529, EC 1.4.3.4). Catalysed by monoamine oxidase: SCULI_v1c06330.
  2-Phospho-D-glycerate <=> 3-Phospho-D-glycerate (R01518, EC 5.4.2.12). Catalysed by 2,3-bisphosphoglycerate-independent phosphoglycerate mutase: pgm (SCULI_v1c02000).
